Organism: Saccharomonospora glauca K62. Proteins placed by automatic annotation (unreviewed entries).

Member: D-glycero-beta-D-manno-heptose 1-phosphate adenylyltransferase (EC 2.7.7.70). Genes: SacglDRAFT_01238 (I1CZP5)
  D-glycero-beta-D-manno-heptose 1-phosphate + ATP + H(+) = ADP-D-glycero-beta-D-manno-heptose + diphosphate [RHEA:27465]

Pathway: LPS core biosynthesis (bacterial outer membrane biogenesis) in Saccharomonospora glauca K62.
